CMP-3-deoxy-D-manno-octulosonate biosynthesis in Bacteroides muris (ex Afrizal et al. 2022)

Class: Nucleotide-sugar biosynthesis. Proteins placed by automatic annotation (unreviewed entries).

Sub-pathway: CMP-3-deoxy-D-manno-octulosonate from 3-deoxy-D-manno-octulosonate and CTP
Step 1 of 1: 3-deoxy-manno-octulosonate cytidylyltransferase (EC 2.7.7.38). Genes: kdsB (E5355_08260, A0A4S2B012)
  3-deoxy-alpha-D-manno-oct-2-ulosonate + CTP = CMP-3-deoxy-beta-D-manno-octulosonate + diphosphate [RHEA:23448]
